Organism: Setaria italica
Source: PlantRegMap
Method: promoter motif matches that lie in conserved elements or pass the FunTFBS conservation filter

Targets with a functional binding site (FunTFBS) (15):
Seita.1G354700 Seita.2G030600 Seita.2G046400 Seita.2G091400 Seita.2G360700 Seita.3G351400 Seita.4G285200 Seita.5G037700 Seita.5G050000 Seita.5G402700 Seita.6G194800 Seita.7G234400 Seita.8G060100 Seita.9G149600 Seita.9G437100

Targets with a motif in a conserved element (63):
Seita.1G047800, Seita.1G279900, Seita.1G304200, Seita.1G309600, Seita.2G007300, Seita.2G008400, Seita.2G088100, Seita.2G184400, Seita.2G188700, Seita.2G357600, Seita.3G018400, Seita.3G025300, Seita.3G044300, Seita.3G044400, Seita.3G055300, Seita.3G290500, Seita.3G362500, Seita.3G386800, Seita.3G392900, Seita.3G408700, Seita.4G049500, Seita.4G063000, Seita.4G065300, Seita.4G138500, Seita.4G138700,
Seita.4G178600, Seita.5G051900, Seita.5G073500, Seita.5G077800, Seita.5G282200, Seita.5G313600, Seita.5G321800, Seita.5G324900, Seita.5G355000, Seita.6G106400, Seita.6G120000, Seita.6G120100, Seita.6G171200, Seita.6G191500, Seita.6G191600, Seita.7G125400, Seita.7G156500, Seita.7G202300, Seita.7G209000, Seita.7G264500, Seita.7G264600, Seita.8G079300, Seita.8G141500, Seita.8G145600, Seita.9G047200,
Seita.9G065900, Seita.9G103000, Seita.9G169200, Seita.9G191100, Seita.9G367000, Seita.9G399500, Seita.9G424000, Seita.9G448500, Seita.9G514100, Seita.9G514200, Seita.9G533300, Seita.9G555200, Seita.J011600

Regulon: Seita.2G367800 targets
